Organism: Durio zibethinus
Source: MapMan bin assignment (PLAZA 5.0)

Genes assigned to this bin (7):
Duzib132G1064, Duzib128G1137, Duzib132G0013, Duzib052G0201, Duzib132G0986, Duzib132G0782, Duzib132G0940

MapMan bin: Secondary metabolism > phenolics > flavonoid biosynthesis > flavonol glycosides > flavonol 3-O-glycosyltransferase
Identifier: 9.2.2.7.1
Parent bin: Secondary metabolism > phenolics > flavonoid biosynthesis > flavonol glycosides
